Thhalv10013892m.g targets
Eutrema salsugineum, PlantRegMap

Method: promoter scan with the factor's binding motif, no further support

Genes with the motif in their promoter (110):
Thhalv10019220m.g, Thhalv10007715m.g, Thhalv10006087m.g, Thhalv10002984m.g, Thhalv10015870m.g, Thhalv10020044m.g, Thhalv10014053m.g, Thhalv10008206m.g, Thhalv10013909m.g, Thhalv10003944m.g, Thhalv10024581m.g, Thhalv10004848m.g, Thhalv10005442m.g, Thhalv10008978m.g, Thhalv10001678m.g, Thhalv10020562m.g, Thhalv10012529m.g, Thhalv10009196m.g, Thhalv10018923m.g, Thhalv10016563m.g, Thhalv10005570m.g, Thhalv10017924m.g, Thhalv10001223m.g, Thhalv10013763m.g, Thhalv10010090m.g,
Thhalv10023374m.g, Thhalv10003508m.g, Thhalv10023531m.g, Thhalv10016355m.g, Thhalv10003764m.g, Thhalv10018605m.g, Thhalv10018759m.g, Thhalv10014894m.g, Thhalv10018009m.g, Thhalv10023478m.g, Thhalv10006728m.g, Thhalv10006334m.g, Thhalv10027072m.g, Thhalv10027987m.g, Thhalv10020069m.g, Thhalv10001035m.g, Thhalv10000880m.g, Thhalv10028310m.g, Thhalv10008575m.g, Thhalv10013042m.g, Thhalv10004072m.g, Thhalv10008385m.g, Thhalv10027022m.g, Thhalv10020076m.g, Thhalv10023551m.g,
Thhalv10016643m.g, Thhalv10011244m.g, Thhalv10025766m.g, Thhalv10004058m.g, Thhalv10011980m.g, Thhalv10003311m.g, Thhalv10013023m.g, Thhalv10026089m.g, Thhalv10016278m.g, Thhalv10027393m.g, Thhalv10001922m.g, Thhalv10011968m.g, Thhalv10023838m.g, Thhalv10027611m.g, Thhalv10014119m.g, Thhalv10017290m.g, Thhalv10007665m.g, Thhalv10023829m.g, Thhalv10023773m.g, Thhalv10003201m.g, Thhalv10010050m.g, Thhalv10025644m.g, Thhalv10003221m.g, Thhalv10012480m.g, Thhalv10023831m.g,
Thhalv10000026m.g, Thhalv10026736m.g, Thhalv10012782m.g, Thhalv10003931m.g, Thhalv10015733m.g, Thhalv10018875m.g, Thhalv10011632m.g, Thhalv10013906m.g, Thhalv10028614m.g, Thhalv10012285m.g, Thhalv10024775m.g, Thhalv10015455m.g, Thhalv10015279m.g, Thhalv10027439m.g, Thhalv10012326m.g, Thhalv10011298m.g, Thhalv10006040m.g, Thhalv10014245m.g, Thhalv10011931m.g, Thhalv10000334m.g, Thhalv10003783m.g, Thhalv10018505m.g, Thhalv10007265m.g, Thhalv10004147m.g, Thhalv10014300m.g,
Thhalv10002025m.g, Thhalv10000691m.g, Thhalv10009834m.g, Thhalv10027862m.g, Thhalv10006992m.g, Thhalv10014808m.g, Thhalv10004888m.g, Thhalv10016081m.g, Thhalv10027864m.g, Thhalv10012826m.g
